Pathway: Cyanoamino acid metabolism - Marinibacterium sp. SX1
KEGG pathway masx00460
Organism: Marinibacterium sp. SX1 (Prokaryotes > Bacteria > Alphaproteobacteria > Marinibacterium)
Projected from a reference pathway through KEGG orthologs, so not all of it need apply to this organism.
Only part of this genome's gene assignments is listed here.
Class: Metabolism > Metabolism of other amino acids

## Reactions
Glycine <=> L-Serine. 5,10-Methylenetetrahydrofolate + Glycine + H2O <=> Tetrahydrofolate + L-Serine (R00945, EC 2.1.2.1). Catalysed by glycine hydroxymethyltransferase: glyA (ACK3BB_08640).
